Glutathione metabolism - Chryseobacterium gallinarum
KEGG pathway cgn00480
Organism: Chryseobacterium gallinarum (Prokaryotes > Bacteria > Bacteroidota > Chryseobacterium)
The steps and any description are KEGG's general ones. This genome's genes are matched to them by orthology.
Class: Metabolism > Metabolism of other amino acids

## Reactions
* L-Glutamate => gamma-L-Glutamyl-L-cysteine. ATP + L-Glutamate + L-Cysteine <=> ADP + Orthophosphate + gamma-L-Glutamyl-L-cysteine (R00894, EC 6.3.2.2). Catalysed by glutamate---cysteine ligase / carboxylate-amine ligase: OK18_18860.
* Glutathione => Glutathione disulfide. Hydrogen peroxide + 2 Glutathione <=> Glutathione disulfide + 2 H2O (R00274, EC 1.11.1.9). Catalysed by glutathione peroxidase: OK18_18310.
* Glutathione => Cys-Gly + L-Glutamate. Glutathione + H2O <=> Cys-Gly + L-Glutamate (R00494, EC 3.4.19.13). Catalysed by gamma-glutamyltranspeptidase / glutathione hydrolase: OK18_14865.
* Cys-Gly => Glycine + L-Cysteine. Cys-Gly + H2O <=> L-Cysteine + Glycine (R00899, EC 3.4.11.1, 3.4.11.2, 3.4.13.-). Catalysed by leucyl aminopeptidase: OK18_18840; aminopeptidase N: OK18_01710, OK18_05485, OK18_16255; dipeptidase D: OK18_12450.
* Glutathione + L-Amino acid => (5-L-Glutamyl)-L-amino acid + Cys-Gly. Glutathione + L-Amino acid <=> Cys-Gly + (5-L-Glutamyl)-L-amino acid (R01262, EC 2.3.2.2). Catalysed by gamma-glutamyltranspeptidase / glutathione hydrolase: OK18_14865.
* R-S-Glutathione => R-S-Cysteinylglycine + L-Glutamate. R-S-Glutathione + H2O <=> R-S-Cysteinylglycine + L-Glutamate (R03916, EC 2.3.2.2). Catalysed by gamma-glutamyltranspeptidase / glutathione hydrolase: OK18_14865.
* R-S-Cysteinylglycine => S-Substituted L-cysteine + Glycine. R-S-Cysteinylglycine + H2O <=> S-Substituted L-cysteine + Glycine (R04951, EC 3.4.11.1, 3.4.11.2, 3.4.13.-). Catalysed by leucyl aminopeptidase: OK18_18840; aminopeptidase N: OK18_01710, OK18_05485, OK18_16255; dipeptidase D: OK18_12450.
* NADP+ => NADPH. Isocitrate + NADP+ <=> 2-Oxoglutarate + CO2 + NADPH + H+ (R00267, EC 1.1.1.42). Catalysed by isocitrate dehydrogenase: OK18_20080.
* NADP+ => NADPH. 6-Phospho-D-gluconate + NADP+ <=> D-Ribulose 5-phosphate + CO2 + NADPH + H+ (R01528, EC 1.1.1.44). Catalysed by 6-phosphogluconate dehydrogenase: OK18_19685.
* NADP+ => NADPH. beta-D-Glucose 6-phosphate + NADP+ <=> D-Glucono-1,5-lactone 6-phosphate + NADPH + H+ (R02736, EC 1.1.1.363, 1.1.1.49). Catalysed by glucose-6-phosphate 1-dehydrogenase: OK18_19680.

## Other genes on the map
* [EC:3.4.13.-]
